Glycolysis / Gluconeogenesis - Paenibacillus mucilaginosus KNP414
KEGG pathway pms00010
Organism: Paenibacillus mucilaginosus KNP414 (Prokaryotes > Bacteria > Bacilli > Paenibacillus)
Genes are placed on KEGG's reference pathway by orthology. The organism may not use every step.
Class: Metabolism > Carbohydrate metabolism

Glycolysis is the process of converting glucose into pyruvate and generating small amounts of ATP (energy) and NADH (reducing power). It is a central pathway that produces important precursor metabolites: six-carbon compounds of glucose-6P and fructose-6P and three-carbon compounds of glycerone-P, glyceraldehyde-3P, glycerate-3P, phosphoenolpyruvate, and pyruvate. Acetyl-CoA, another important precursor metabolite, is produced by oxidative decarboxylation of pyruvate. When the enzyme genes of this pathway are examined in completely sequenced genomes, the reaction steps of three-carbon compounds from glycerone-P to pyruvate form a conserved core module, which is found in almost all organisms and which sometimes contains operon structures in bacterial genomes. Gluconeogenesis is a synthesis pathway of glucose from noncarbohydrate precursors. It is essentially a reversal of glycolysis with minor variations of alternative paths.

[Glycolysis (Embden-Meyerhof pathway), glucose => pyruvate (module M00001, complete in this genome)]
(1) alpha-D-Glucose => alpha-D-Glucose 6-phosphate. ATP + alpha-D-Glucose <=> ADP + alpha-D-Glucose 6-phosphate (R01786, EC 2.7.1.2). Catalysed by glucokinase: KNP414_01507, KNP414_00206, KNP414_06216.
(2) alpha-D-Glucose 6-phosphate <=> D-Fructose 6-phosphate (R13199, EC 5.3.1.9). Catalysed by glucose-6-phosphate isomerase: pgi (KNP414_00666).
(3) D-Fructose 6-phosphate => D-Fructose 1,6-bisphosphate. ATP + D-Fructose 6-phosphate <=> ADP + D-Fructose 1,6-bisphosphate (R00756, EC 2.7.1.11). Catalysed by 6-phosphofructokinase 1: pfkA (KNP414_01595).
(4) D-Fructose 1,6-bisphosphate <=> Glycerone phosphate + D-Glyceraldehyde 3-phosphate (R01068, EC 4.1.2.13). Catalysed by fructose-bisphosphate aldolase, class II: fbaA (KNP414_07646), fba (KNP414_06102).
(5) Glycerone phosphate <=> D-Glyceraldehyde 3-phosphate. D-Glyceraldehyde 3-phosphate <=> Glycerone phosphate (R01015, EC 5.3.1.1). Catalysed by triosephosphate isomerase (TIM): tpiA (KNP414_00219).
(6) D-Glyceraldehyde 3-phosphate <=> 3-Phospho-D-glyceroyl phosphate. D-Glyceraldehyde 3-phosphate + Orthophosphate + NAD+ <=> 3-Phospho-D-glyceroyl phosphate + NADH + H+ (R01061, EC 1.2.1.12, 1.2.1.59). Catalysed by glyceraldehyde 3-phosphate dehydrogenase (phosphorylating): gapA (KNP414_00217), KNP414_02027; glyceraldehyde-3-phosphate dehydrogenase (NAD(P)+) (phosphorylating): KNP414_02443. Alternatively: D-Glyceraldehyde 3-phosphate + Orthophosphate + NADP+ <=> 3-Phospho-D-glyceroyl phosphate + NADPH + H+ (R01063, EC 1.2.1.59). Catalysed by glyceraldehyde-3-phosphate dehydrogenase (NAD(P)+) (phosphorylating): KNP414_02443.
(7) 3-Phospho-D-glyceroyl phosphate <=> 3-Phospho-D-glycerate. ATP + 3-Phospho-D-glycerate <=> ADP + 3-Phospho-D-glyceroyl phosphate (R01512, EC 2.7.2.3). Catalysed by phosphoglycerate kinase: pgk (KNP414_00218).
(8) 3-Phospho-D-glycerate <=> 2-Phospho-D-glycerate. 2-Phospho-D-glycerate <=> 3-Phospho-D-glycerate (R01518, EC 5.4.2.11, 5.4.2.12). Catalysed by 2,3-bisphosphoglycerate-dependent phosphoglycerate mutase: KNP414_03168, KNP414_00353; 2,3-bisphosphoglycerate-independent phosphoglycerate mutase: gpmI (KNP414_00220); 2,3-bisphosphoglycerate-dependent phosphoglycerate mutase: KNP414_02803, KNP414_06143.
(9) 2-Phospho-D-glycerate <=> Phosphoenolpyruvate. 2-Phospho-D-glycerate <=> Phosphoenolpyruvate + H2O (R00658, EC 4.2.1.11). Catalysed by enolase 1/2/3: eno (KNP414_00221).
(10) Phosphoenolpyruvate => Pyruvate. ATP + Pyruvate <=> ADP + Phosphoenolpyruvate (R00200, EC 2.7.1.40). Catalysed by pyruvate kinase: pyk2 (KNP414_01277), pyk (KNP414_00474).

[Gluconeogenesis, oxaloacetate => fructose-6P (module M00003, complete in this genome)]
(1) Oxaloacetate => Phosphoenolpyruvate. ATP + Oxaloacetate <=> ADP + Phosphoenolpyruvate + CO2 (R00341, EC 4.1.1.49). Catalysed by phosphoenolpyruvate carboxykinase (ATP): pckA1 (KNP414_02444).
(2) Phosphoenolpyruvate <=> 2-Phospho-D-glycerate. Reaction R00658 (eno), as in step 9 of module M00001.
(3) 2-Phospho-D-glycerate <=> 3-Phospho-D-glycerate. Reaction R01518 (KNP414_03168, KNP414_00353, gpmI, KNP414_02803, KNP414_06143), as in step 8 of module M00001.
(4) 3-Phospho-D-glycerate <=> 3-Phospho-D-glyceroyl phosphate. Reaction R01512 (pgk), as in step 7 of module M00001.
(5) 3-Phospho-D-glyceroyl phosphate <=> D-Glyceraldehyde 3-phosphate. Reaction R01061 (gapA, KNP414_02027, KNP414_02443), as in step 6 of module M00001. Alternatively: Reaction R01063 (KNP414_02443), as in step 6 of module M00001.
(6) D-Glyceraldehyde 3-phosphate <=> Glycerone phosphate. Reaction R01015 (tpiA), as in step 5 of module M00001.
(7) Glycerone phosphate + D-Glyceraldehyde 3-phosphate <=> D-Fructose 1,6-bisphosphate. Reaction R01068 (fbaA, fba), as in step 4 of module M00001.
(8) D-Fructose 1,6-bisphosphate => D-Fructose 6-phosphate. D-Fructose 1,6-bisphosphate + H2O <=> D-Fructose 6-phosphate + Orthophosphate (R00762, EC 3.1.3.11). Catalysed by fructose-1,6-bisphosphatase II: ywjI (KNP414_03520).

[Pyruvate oxidation, pyruvate => acetyl-CoA (module M00307, complete in this genome)]
(1) Pyruvate + Thiamin diphosphate => 2-(alpha-Hydroxyethyl)thiamine diphosphate. Pyruvate + Thiamin diphosphate <=> 2-(alpha-Hydroxyethyl)thiamine diphosphate + CO2 (R00014, EC 1.2.4.1). Catalysed by pyruvate dehydrogenase E1 component subunit alpha: pdhA (KNP414_06349); pyruvate dehydrogenase E1 component subunit beta: pdhB (KNP414_06348).
(2) 2-(alpha-Hydroxyethyl)thiamine diphosphate + Enzyme N6-(lipoyl)lysine <=> [Dihydrolipoyllysine-residue acetyltransferase] S-acetyldihydrolipoyllysine + Thiamin diphosphate (R03270, EC 1.2.4.1). Catalysed by pyruvate dehydrogenase E1 component subunit alpha: pdhA; pyruvate dehydrogenase E1 component subunit beta: pdhB.
(3) [Dihydrolipoyllysine-residue acetyltransferase] S-acetyldihydrolipoyllysine <=> Acetyl-CoA + Enzyme N6-(dihydrolipoyl)lysine. Acetyl-CoA + Enzyme N6-(dihydrolipoyl)lysine <=> CoA + [Dihydrolipoyllysine-residue acetyltransferase] S-acetyldihydrolipoyllysine (R02569, EC 2.3.1.12). Catalysed by pyruvate dehydrogenase E2 component (dihydrolipoyllysine-residue acetyltransferase): KNP414_06347.
Alternative to steps 1-3: Pyruvate => Acetyl-CoA. Pyruvate + CoA + NAD+ <=> Acetyl-CoA + CO2 + NADH + H+ (R00209, EC 1.2.1.104). Catalysed by pyruvate dehydrogenase E1 component subunit alpha: pdhA; pyruvate dehydrogenase E1 component subunit beta: pdhB; dihydrolipoyl dehydrogenase: bfmBC (KNP414_02693), pdhD (KNP414_06346); pyruvate dehydrogenase E2 component (dihydrolipoyllysine-residue acetyltransferase): KNP414_06347. Alternatively: 2 Reduced ferredoxin + Acetyl-CoA + CO2 + 2 H+ <=> 2 Oxidized ferredoxin + Pyruvate + CoA (R01196, EC 1.2.7.1, 1.2.7.11). Catalysed by pyruvate ferredoxin oxidoreductase alpha subunit: KNP414_03247; pyruvate ferredoxin oxidoreductase gamma subunit: KNP414_03246; 2-oxoglutarate/2-oxoacid ferredoxin oxidoreductase subunit alpha: KNP414_05731; 2-oxoglutarate/2-oxoacid ferredoxin oxidoreductase subunit beta: KNP414_05730.
(4) Enzyme N6-(dihydrolipoyl)lysine <=> Enzyme N6-(lipoyl)lysine. Enzyme N6-(dihydrolipoyl)lysine + NAD+ <=> Enzyme N6-(lipoyl)lysine + NADH + H+ (R07618, EC 1.8.1.4). Catalysed by dihydrolipoyl dehydrogenase: bfmBC, pdhD.

[Further reactions]
alpha-D-Glucose <=> beta-D-Glucose (R01602, EC 5.1.3.3). Catalysed by aldose 1-epimerase: KNP414_02521, KNP414_03643, KNP414_04443.
beta-D-Glucose => beta-D-Glucose 6-phosphate. ATP + beta-D-Glucose <=> ADP + beta-D-Glucose 6-phosphate (R01600, EC 2.7.1.2). Catalysed by glucokinase: KNP414_01507, KNP414_00206, KNP414_06216.
alpha-D-Glucose 6-phosphate <=> beta-D-Glucose 6-phosphate (R02739, EC 5.3.1.9). Catalysed by glucose-6-phosphate isomerase: pgi.
alpha-D-Glucose 6-phosphate <=> beta-D-Fructose 6-phosphate (R02740, EC 5.3.1.9). Catalysed by glucose-6-phosphate isomerase: pgi.
Pyruvate <=> Phosphoenolpyruvate. ATP + Pyruvate + Orthophosphate <=> AMP + Phosphoenolpyruvate + Diphosphate (R00206, EC 2.7.9.1). Catalysed by pyruvate, orthophosphate dikinase: ppdK (KNP414_01329).
Acetate => Acetyl-CoA. ATP + Acetate + CoA <=> AMP + Diphosphate + Acetyl-CoA (R00235, EC 6.2.1.1). Catalysed by acetyl-CoA synthetase: acsA (KNP414_03909).
Acetaldehyde <=> Acetate. Acetaldehyde + NAD+ + H2O <=> Acetate + NADH + H+ (R00710, EC 1.2.1.3). Catalysed by aldehyde dehydrogenase (NAD+): dhaS (KNP414_02599), ywdH (KNP414_03414).
(S)-Lactate <=> Pyruvate. (S)-Lactate + NAD+ <=> Pyruvate + NADH + H+ (R00703, EC 1.1.1.27). Catalysed by L-lactate dehydrogenase: ldh (KNP414_03680), ldh2 (KNP414_05253).
Ethanol <=> Acetaldehyde. Ethanol + NADP+ <=> Acetaldehyde + NADPH + H+ (R00746, EC 1.1.1.2). Catalysed by alcohol dehydrogenase (NADP+): adhA (KNP414_04556), adhC2 (KNP414_03146).
Ethanol <=> Acetaldehyde. Ethanol + NAD+ <=> Acetaldehyde + NADH + H+ (R00754, EC 1.1.1.1). Catalysed by S-(hydroxymethyl)glutathione dehydrogenase / alcohol dehydrogenase: adhB (KNP414_00819), adhB3 (KNP414_05608), adhB2 (KNP414_05429); acetaldehyde dehydrogenase / alcohol dehydrogenase: adh2 (KNP414_01428).
D-Glucose 1-phosphate <=> alpha-D-Glucose 6-phosphate (R00959, EC 5.4.2.2). Catalysed by phosphoglucomutase: pgcA (KNP414_00081).
D-Glucose => alpha-D-Glucose 6-phosphate. Protein N(pi)-phospho-L-histidine + D-Glucose <=> Protein histidine + alpha-D-Glucose 6-phosphate (R02738, EC 2.7.1.199). Catalysed by sugar PTS system EIIA component: KNP414_06661; glucose PTS system EIICBA or EIICB component: ptsG (KNP414_00269), KNP414_03919.
Salicin => Salicin 6-phosphate. Protein N(pi)-phospho-L-histidine + Salicin <=> Protein histidine + Salicin 6-phosphate (R04394, EC 2.7.1.-). Catalysed by sugar PTS system EIIA component: KNP414_06661.
Salicin 6-phosphate => beta-D-Glucose 6-phosphate. Salicin 6-phosphate + H2O <=> Salicyl alcohol + beta-D-Glucose 6-phosphate (R05134, EC 3.2.1.86). Catalysed by 6-phospho-beta-glucosidase: bglC (KNP414_02540).
Arbutin => Arbutin 6-phosphate. Protein N(pi)-phospho-L-histidine + Arbutin <=> Protein histidine + Arbutin 6-phosphate (R05132, EC 2.7.1.-). Catalysed by sugar PTS system EIIA component: KNP414_06661.
Arbutin 6-phosphate => beta-D-Glucose 6-phosphate. Arbutin 6-phosphate + H2O <=> Hydroquinone + beta-D-Glucose 6-phosphate (R05133, EC 3.2.1.86). Catalysed by 6-phospho-beta-glucosidase: bglC.

[Compounds on the reference map, across all species]
Pyruvate; Acetyl-CoA; D-Glucose; Acetate; Oxaloacetate; Thiamin diphosphate; Phosphoenolpyruvate; Acetaldehyde; D-Fructose 6-phosphate; D-Glucose 1-phosphate; Glycerone phosphate; D-Glyceraldehyde 3-phosphate; (S)-Lactate; 3-Phospho-D-glycerate; beta-D-Glucose; 3-Phospho-D-glyceroyl phosphate; alpha-D-Glucose; D-Fructose 1,6-bisphosphate; Ethanol; 2-Phospho-D-glycerate; alpha-D-Glucose 6-phosphate; 2,3-Bisphospho-D-glycerate; beta-D-Glucose 6-phosphate; Salicin; 2-(alpha-Hydroxyethyl)thiamine diphosphate; Arbutin; Arbutin 6-phosphate; Salicin 6-phosphate; Enzyme N6-(lipoyl)lysine; Enzyme N6-(dihydrolipoyl)lysine; [Dihydrolipoyllysine-residue acetyltransferase] S-acetyldihydrolipoyllysine

[Modules complete in this genome]
Glycolysis, core module involving three-carbon compounds (M00002)
Gluconeogenesis, oxaloacetate => fructose-6P (M00003)
Glycolysis (Embden-Meyerhof pathway), glucose => pyruvate (M00001)
Pyruvate oxidation, pyruvate => acetyl-CoA (M00307)

[Related pathways]
Citrate cycle (TCA cycle); Pentose phosphate pathway; Starch and sucrose metabolism; Pyruvate metabolism; Propanoate metabolism; Carbon fixation by Calvin cycle
